putrescine biosynthesis II

Organism: Cucumis melo
Source: MuskmelonCyc enzyme list, placed on PMN pathways by enzyme name (computationally predicted pathway/genome database)

Identifier: PWY-43
Pathway class: Putrescine Biosynthesis
Part of: superpathway of polyamine biosynthesis II
Linked pathways: putrescine -> spermidine biosynthesis I
Evidence in the reference record: computational

Summary (from the reference record of this pathway):
General Information: The polyamines (the most common of which are putrescine, spermidine and spermine) are a group of positively charged organic polycations that are involved in many biological processes, including binding to nucleic acids, stabilizing membranes, and stimulating several enzymes. In plants, polyamines have been involved in senescence and morphogenesis [PMID 11537482]. Their specific molecular functions in vivo are however not yet fully understood. putrescine and spermidine are found in all life forms, and spermine is found mostly in eukaryotes. putrescine is formed from L-arginine by arginine decarboxylase (ADC) (this pathway or, putatively, via putrescine biosynthesis I). [Note: putrescine can also be formed directly from L-ornithine by ornithine decarboxylase (ODC; EC 4.1.1.7). However, it has been shown in the literature that Arabidopsis thaliana most likely lacks enzymes catalyzing reaction EC 4.1.1.17 [PMID 11576438] (but is present in other plant species).] There are two flavors of the ADC pathway. In both cases L-arginine is first converted to agmatine by a biosynthetic arginine decarboxylase. However, in enterobacteria and mycobacteria agmatine is converted directly to putrescine by the enzyme agmatinase (this pathway), while in higher plants, Pseudomonas spp., Aeromonas spp., and lactic bacteria, agmatine is first hydrolyzed by agmatine deiminase into N-carbamoylputrescine and ammonia, and putrescine is formed by removal of the ureido group from N-carbamoylputrescine by the enzyme N-carbamoylputrescine amidohydrolase (this pathway).

Steps:
1. L-arginine + H+ => agmatine + CO2 (EC 4.1.1.19; ARGDECARBOX-RXN; location: periplasm (sensu Gram-negative Bacteria), cytosol)
   enzyme: arginine decarboxylase, biosynthetic, encoded by MELO3C023359.2, MELO3C019214.2, MELO3C017386.2
2. H2O + agmatine => ammonium + N-carbamoylputrescine (EC 3.5.3.12; AGMATINE-DEIMINASE-RXN)
   enzyme: agmatine deaminase, encoded by MELO3C017264.2
3. 2 H+ + N-carbamoylputrescine + H2O => putrescine + CO2 + ammonium (EC 3.5.1.53; N-CARBAMOYLPUTRESCINE-AMIDASE-RXN)
   enzyme: N-carbamoylputrescine amidohydrolase, encoded by MELO3C027387.2, MELO3C004683.2

Genes (6): MELO3C023359.2, MELO3C019214.2, MELO3C017386.2, MELO3C017264.2, MELO3C027387.2, MELO3C004683.2
